Ergosterol biosynthesis in Moelleriella libera RCEF 2490

Class: Steroid metabolism. Proteins placed by automatic annotation (unreviewed entries).

Other members. Genes: AAL_03710 (A0A168CE62)
